Organism: Arcobacter acticola. Proteins placed by automatic annotation (unreviewed entries).

Other members. Genes: pgpA (AACT_0178, A0A6M8EAD9)

Pathway: phosphatidylglycerol biosynthesis (phospholipid metabolism) in Arcobacter acticola.
